Pathway: Lysine biosynthesis - Paracoccus stylophorae
KEGG pathway pstl00300
Organism: Paracoccus stylophorae (Prokaryotes > Bacteria > Alphaproteobacteria > Paracoccus)
Projected from a reference pathway through KEGG orthologs, so not all of it need apply to this organism.
Class: Metabolism > Amino acid metabolism

Lysine biosynthesis, succinyl-DAP pathway, aspartate => lysine (module M00016, complete in this genome)
Step 1: L-Aspartate => 4-Phospho-L-aspartate. ATP + L-Aspartate <=> ADP + 4-Phospho-L-aspartate (R00480, EC 2.7.2.4). Catalysed by aspartate kinase: JHW45_09525, JHW45_12870.
Step 2: 4-Phospho-L-aspartate => L-Aspartate 4-semialdehyde. L-Aspartate 4-semialdehyde + Orthophosphate + NADP+ <=> 4-Phospho-L-aspartate + NADPH + H+ (R02291, EC 1.2.1.11). Catalysed by aspartate-semialdehyde dehydrogenase: JHW45_17195.
Step 3: L-Aspartate 4-semialdehyde => (2S,4S)-4-Hydroxy-2,3,4,5-tetrahydrodipicolinate. L-Aspartate 4-semialdehyde + Pyruvate <=> (2S,4S)-4-Hydroxy-2,3,4,5-tetrahydrodipicolinate + H2O (R10147, EC 4.3.3.7). Catalysed by 4-hydroxy-tetrahydrodipicolinate synthase: JHW45_06940, JHW45_16165.
Step 4: (2S,4S)-4-Hydroxy-2,3,4,5-tetrahydrodipicolinate => 2,3,4,5-Tetrahydrodipicolinate. 2,3,4,5-Tetrahydrodipicolinate + NAD+ + H2O <=> (2S,4S)-4-Hydroxy-2,3,4,5-tetrahydrodipicolinate + NADH + H+ (R04198, EC 1.17.1.8). Catalysed by 4-hydroxy-tetrahydrodipicolinate reductase: JHW45_17240. Alternatively: 2,3,4,5-Tetrahydrodipicolinate + NADP+ + H2O <=> (2S,4S)-4-Hydroxy-2,3,4,5-tetrahydrodipicolinate + NADPH + H+ (R04199, EC 1.17.1.8). Catalysed by 4-hydroxy-tetrahydrodipicolinate reductase: JHW45_17240.
Step 5: 2,3,4,5-Tetrahydrodipicolinate => N-Succinyl-2-L-amino-6-oxoheptanedioate. Succinyl-CoA + 2,3,4,5-Tetrahydrodipicolinate + H2O <=> CoA + N-Succinyl-2-L-amino-6-oxoheptanedioate (R04365, EC 2.3.1.117). Catalysed by 2,3,4,5-tetrahydropyridine-2,6-dicarboxylate N-succinyltransferase: dapD (JHW45_02470).
Step 6: N-Succinyl-2-L-amino-6-oxoheptanedioate <=> N-Succinyl-LL-2,6-diaminoheptanedioate. N-Succinyl-LL-2,6-diaminoheptanedioate + 2-Oxoglutarate <=> N-Succinyl-2-L-amino-6-oxoheptanedioate + L-Glutamate (R04475, EC 2.6.1.17). Catalysed by acetylornithine/N-succinyldiaminopimelate aminotransferase: JHW45_15400.
Step 7: N-Succinyl-LL-2,6-diaminoheptanedioate => LL-2,6-Diaminoheptanedioate. N-Succinyl-LL-2,6-diaminoheptanedioate + H2O <=> Succinate + LL-2,6-Diaminoheptanedioate (R02734, EC 3.5.1.18). Catalysed by succinyl-diaminopimelate desuccinylase: JHW45_13365, dapE (JHW45_03195).
Step 8: LL-2,6-Diaminoheptanedioate <=> meso-2,6-Diaminoheptanedioate (R02735, EC 5.1.1.7). Catalysed by diaminopimelate epimerase: JHW45_01975.
Step 9: meso-2,6-Diaminoheptanedioate => L-Lysine. meso-2,6-Diaminoheptanedioate <=> L-Lysine + CO2 (R00451, EC 4.1.1.20). Catalysed by diaminopimelate decarboxylase: JHW45_10320, lysA (JHW45_03300).

Further reactions
  N6-(L-1,3-Dicarboxypropyl)-L-lysine <=> L-Lysine. N6-(L-1,3-Dicarboxypropyl)-L-lysine + NAD+ + H2O <=> L-Lysine + 2-Oxoglutarate + NADH + H+ (R00715, EC 1.5.1.7). Catalysed by saccharopine dehydrogenase (NAD+, L-lysine forming): JHW45_02550.
  meso-2,6-Diaminoheptanedioate => UDP-N-acetylmuramoyl-L-alanyl-gamma-D-glutamyl-meso-2,6-diaminopimelate. ATP + UDP-N-acetylmuramoyl-L-alanyl-D-glutamate + meso-2,6-Diaminoheptanedioate <=> ADP + Orthophosphate + UDP-N-acetylmuramoyl-L-alanyl-gamma-D-glutamyl-meso-2,6-diaminopimelate (R02788, EC 6.3.2.13). Catalysed by UDP-N-acetylmuramoyl-L-alanyl-D-glutamate--2,6-diaminopimelate ligase: JHW45_04750.
  UDP-N-acetylmuramoyl-L-alanyl-gamma-D-glutamyl-meso-2,6-diaminopimelate => UDP-N-acetylmuramoyl-L-alanyl-D-glutamyl-6-carboxy-L-lysyl-D-alanyl-D-alanine. ATP + UDP-N-acetylmuramoyl-L-alanyl-gamma-D-glutamyl-meso-2,6-diaminopimelate + D-Alanyl-D-alanine <=> ADP + Orthophosphate + UDP-N-acetylmuramoyl-L-alanyl-D-glutamyl-6-carboxy-L-lysyl-D-alanyl-D-alanine (R04617, EC 6.3.2.10). Catalysed by UDP-N-acetylmuramoyl-tripeptide--D-alanyl-D-alanine ligase: JHW45_04755.
  L-Homoserine <=> L-Aspartate 4-semialdehyde. L-Homoserine + NAD+ <=> L-Aspartate 4-semialdehyde + NADH + H+ (R01773, EC 1.1.1.3). Catalysed by homoserine dehydrogenase: JHW45_08950.
  L-Homoserine <=> L-Aspartate 4-semialdehyde. L-Homoserine + NADP+ <=> L-Aspartate 4-semialdehyde + NADPH + H+ (R01775, EC 1.1.1.3). Catalysed by homoserine dehydrogenase: JHW45_08950.

Modules complete in this genome
  Lysine biosynthesis, succinyl-DAP pathway, aspartate => lysine (M00016)
